Pyridoxal 5'-phosphate salvage in Sodalis ligni

Class: Cofactor metabolism. Proteins placed by automatic annotation (unreviewed entries).

Sub-pathway: pyridoxal 5'-phosphate from pyridoxine 5'-phosphate
Step 1 of 1: pyridoxal 5'-phosphate synthase (EC 1.4.3.5). Genes: pdxH (EZJ58_0674, A0A4R1N7X3)
  pyridoxine 5'-phosphate + O2 = pyridoxal 5'-phosphate + H2O2 [RHEA:15149]
  pyridoxamine 5'-phosphate + O2 + H2O = pyridoxal 5'-phosphate + H2O2 + NH4(+) [RHEA:15817]
